A KEGG organism pathway
Organism: Tunturiibacter psychrotolerans (Prokaryotes > Bacteria > Acidobacteriota > Tunturiibacter)
Derived from the reference map by orthology, which does not show that the pathway is active here.
Only part of this genome's gene assignments is listed here.

[Genes]
  flgB (RBB77_13360): flagellar basal-body rod protein FlgB [K02387]
  flgC (RBB77_13365): flagellar basal-body rod protein FlgC [K02388]
  RBB77_13410: flagellar hook protein FlgE [K02390]
  flgG (RBB77_12085): flagellar basal-body rod protein FlgG [K02392]
  RBB77_12095: flagellar basal body L-ring protein FlgH [K02393]
  flgK (RBB77_12115): flagellar hook-associated protein 1 [K02396]
  flhA (RBB77_13450): flagellar biosynthesis protein FlhA [K02400]
  RBB77_16655: flagellin [K02406]
  fliD (RBB77_16650): flagellar hook-associated protein 2 [K02407]
  fliE (RBB77_13370): flagellar hook-basal body complex protein FliE [K02408]
  fliF (RBB77_13375): flagellar M-ring protein FliF [K02409]
  fliG (RBB77_13380): flagellar motor switch protein FliG [K02410]
  fliP (RBB77_13430): flagellar biosynthesis protein FliP [K02419]
  fliS (RBB77_16645): flagellar secretion chaperone FliS [K02422]
  rpoD (RBB77_03620): RNA polymerase primary sigma factor [K03086]
  rpoN (RBB77_19770): RNA polymerase sigma-54 factor [K03092]

Name of this pathway: Flagellar assembly - Tunturiibacter psychrotolerans
KEGG pathway tpsc02040
Class: Cellular Processes > Cell motility
